One subsystem of Gut microbiome atlas model msp_1560, a genome-scale metabolic model of unclassified Muribaculaceae (metagenomic species pangenome msp_1560): 5 reactions.
The model file names no subsystems; reactions are grouped by the subsystem or pathway that their identifiers have in BiGG, VMH, KEGG or MetaCyc, so a group may be only a fragment of its pathway.

- NAD + L-Malate ⇌ NADH + Oxaloacetate + H+ in the cytosol. (S)-malate:NAD+ oxidoreductase (EC 1.1.1.37), no gene assigned.
- ATP + Pyruvate + H2CO3 ⇌ ADP + Phosphate + Oxaloacetate + H+ in the cytosol. Pyruvate:carbon-dioxide ligase (ADP-forming) (EC 6.4.1.1), no gene assigned.
- L-Malate ⇌ H2O + Fumarate in the cytosol. (S)-Malate hydro-lyase (EC 4.2.1.2), no gene assigned.
- Succinate + Q ⇌ Fumarate + QH2 in the cytosol. Succinate:ubiquinone oxidoreductase (EC 1.3.5.1), no gene assigned.
- CoA + 2-Oxoglutarate + 2 Oxidizedferredoxin → CO2 + 2 H+ + Succinyl-CoA + 2 Reducedferredoxin in the cytosol. 2-oxoglutarate:ferredoxin oxidoreductase (decarboxylating) (EC 1.2.7.3), no gene assigned.

Subsystem: Citrate cycle (TCA cycle)